Path2Models BMID000000141315: Aminoacyl-tRNA biosynthesis
Organism: Trichomonas vaginalis G3
21 reactions and 21 genes.
The model assigns no subsystems; reactions are grouped by the KEGG pathway of their KEGG reaction, so a group may be only a fragment of its pathway. Arrows are two-way because the pipeline did not curate directions.

- H(+) + ATP + L-cysteine zwitterion + tRNA(Cys) ⇌ diphosphate(3-) + AMP + L-cysteinyl-tRNA(Cys) in the intracellular. L-Cysteine:tRNA(Cys) ligase (AMP-forming) (EC 6.1.1.16), encoded by TVAG_276400.
- H(+) + diphosphate(3-) + AMP + L-isoleucyl-tRNA(Ile) ⇌ L-isoleucine zwitterion + ATP + tRNA(Ile) in the intracellular. L-Isoleucine:tRNA(Ile) ligase (AMP-forming) (EC 6.1.1.5), encoded by TVAG_024690.
- H(+) + diphosphate(3-) + AMP + Asn-tRNA(Asn) ⇌ L-asparagine zwitterion + ATP + tRNA(Asn) in the intracellular. L-Asparagine:tRNA(Asn) ligase (AMP-forming) (EC 6.1.1.22), encoded by TVAG_156640.
- H(+) + diphosphate(3-) + AMP + L-histidyl-tRNA(His) ⇌ L-histidine zwitterion + ATP + tRNA(His) in the intracellular. L-Histidine:tRNA(His) ligase (AMP-forming) (EC 6.1.1.21), encoded by TVAG_342610.
- H(+) + diphosphate(3-) + AMP + L-phenylalanyl-tRNA(Phe) ⇌ ATP + tRNA(Phe) + L-phenylalanine in the intracellular. L-Phenylalanine:tRNA(Ala) ligase (AMP-forming) (EC 6.1.1.20), encoded by TVAG_136640 or TVAG_496270.
- H(+) + diphosphate(3-) + AMP + Gln-tRNA(Gln) ⇌ ATP + L-glutamine zwitterion + tRNA(Gln) in the intracellular. L-Glutamine:tRNA(Gln) ligase (AMP-forming) (EC 6.1.1.18), encoded by TVAG_258380.
- H(+) + ATP + tRNA(Gln) + L-glutamate ⇌ diphosphate(3-) + AMP + L-glutamyl-tRNA(Glu) in the intracellular. L-Glutamate:tRNA(Gln) ligase (AMP-forming) (EC 6.1.1.24), encoded by TVAG_243640.
- ATP + L-glutamate + tRNA(Glu) ⇌ diphosphate(3-) + AMP + L-glutamyl-tRNA(Glu) in the intracellular. L-glutamate:tRNA(Glu) ligase (AMP-forming) (EC 6.1.1.17, 6.1.1.24), encoded by TVAG_243640.
- H(+) + diphosphate(3-) + AMP + glycyl-tRNA(Gly) ⇌ glycine + ATP + tRNA(Gly) in the intracellular. glycine:tRNA(Gly) ligase (AMP-forming) (EC 6.1.1.14), encoded by TVAG_398690.
- ATP + L-aspartate(1-) + tRNA(Asp) ⇌ diphosphate(3-) + AMP + L-aspartyl-tRNA(Asn) in the intracellular. L-Aspartate:tRNA(Asp) ligase (AMP-forming) (EC 6.1.1.12, 6.1.1.23), encoded by TVAG_267950.
- H(+) + diphosphate(3-) + AMP + L-seryl-tRNA(Ser) ⇌ ATP + L-serine + tRNA(Ser) in the intracellular. L-Serine:tRNA(Ser) ligase (AMP-forming) (EC 6.1.1.11), encoded by TVAG_101870 or TVAG_305400.
- H(+) + ATP + L-serine + tRNA(Sec) ⇌ diphosphate(3-) + AMP + L-seryl-tRNA(Sec) in the intracellular. L-serine:tRNASec ligase (AMP-forming) (EC 6.1.1.11), encoded by TVAG_101870 or TVAG_305400.
- H(+) + diphosphate(3-) + AMP + Met-tRNA(Met) ⇌ ATP + L-methionine zwitterion + tRNA(Met) in the intracellular. L-Methionine:tRNAMet ligase (AMP-forming) (EC 6.1.1.10), encoded by TVAG_266630.
- H(+) + diphosphate(3-) + AMP + L-valyl-tRNA(Val) ⇌ L-valine zwitterion + ATP + tRNA(Val) in the intracellular. L-Valine:tRNAVal ligase (AMP-forming) (EC 6.1.1.9), encoded by TVAG_102550.
- H(+) + diphosphate(3-) + AMP + Ala-tRNA(Ala) ⇌ ATP + L-alanine zwitterion + tRNA(Ala) in the intracellular. L-Alanine:tRNA(Ala) ligase (AMP-forming) (EC 6.1.1.7), encoded by TVAG_299450.
- H(+) + ATP + L-lysinium(1+) + MNXM95609 ⇌ diphosphate(3-) + AMP + L-lysyl-tRNA(Lys) in the intracellular. L-Lysine:tRNALys ligase (AMP-forming) (EC 6.1.1.6), encoded by TVAG_152430.
- H(+) + diphosphate(3-) + AMP + Leu-tRNA(Leu) ⇌ L-leucine zwitterion + ATP + tRNA(Leu) in the intracellular. L-Leucine:tRNA(Leu) ligase (AMP-forming) (EC 6.1.1.4), encoded by TVAG_334040.
- H(+) + diphosphate(3-) + AMP + L-threonyl-tRNA(Thr) ⇌ L-threonine zwitterion + ATP + tRNA(Thr) in the intracellular. L-Threonine:tRNA(Thr) ligase (AMP-forming) (EC 6.1.1.3), encoded by TVAG_208470.
- H(+) + diphosphate(3-) + AMP + L-tryptophyl-tRNA(Trp) ⇌ ATP + tRNA(Trp) + L-tryptophan zwitterion in the intracellular. L-Tryptophan -tRNA(Trp) ligase (AMP-forming) (EC 6.1.1.2), encoded by TVAG_296770.
- H(+) + diphosphate(3-) + AMP + L-tyrosyl-tRNA(Tyr) ⇌ ATP + L-tyrosine zwitterion + tRNA(Tyr) in the intracellular. L-Tyrosine:tRNA(Tyr) ligase (AMP-forming) (EC 6.1.1.1), encoded by TVAG_263250.
- H(+) + diphosphate(3-) + AMP + L-prolyl-tRNA(Pro) ⇌ L-proline + ATP + tRNA(Pro) in the intracellular. L-proline:tRNA(Pro) ligase (AMP-forming) (EC 6.1.1.15), encoded by TVAG_053680.

Genes: TVAG_024690, TVAG_156640, TVAG_342610, TVAG_136640, TVAG_496270, TVAG_258380, TVAG_276400, TVAG_398690, TVAG_267950, TVAG_101870, TVAG_305400, TVAG_266630, TVAG_102550, TVAG_299450, TVAG_152430, TVAG_334040, TVAG_208470, TVAG_296770, TVAG_263250, TVAG_053680, TVAG_243640